Peptide ligand-binding receptors

Organism: Drosophila melanogaster
Source: Reactome R-DME-375276

Inferred computationally, by protein orthology, from the curated human pathway; names of forms and residue numbers follow that pathway's proteins.

Evidence (PubMed): 15734727, 16847439, 16918325, 17604107, 16612131, 14507421, 12895595, 14576899, 10977869, 17293890, 12432945

Parent pathway: Class A/1 (Rhodopsin-like receptors)
Sub-pathways:
- Relaxin receptors

Genes (sub-pathways included) (3): Ilp4, Lgr3, Lgr4